# Protein biosynthesis > organelle machinery > plastidial ribosome biogenesis > small ribosomal subunit proteome > component uS8c

Organism: Cucumis sativus
Source: MapMan bin assignment (MapMan store resource 536)

Genes assigned to this bin (1):
- yp_247635.1

Identifier: 17.6.2.3.8
Parent bin: Protein biosynthesis > organelle machinery > plastidial ribosome biogenesis > small ribosomal subunit proteome
